Plant hormone signal transduction - Brassica napus (rape) (part 3 of 3)
KEGG pathway bna04075
Organism: Brassica napus (rape) (Eukaryotes > Plants > Eudicots > Mustard family)
Genes are placed on KEGG's reference pathway by orthology. The organism may not use every step.

Genes
106385307: SAUR family protein [K14488]
106385308: SAUR family protein [K14488]
106385311: SAUR family protein [K14488]
106385728: SAUR family protein [K14488]
106385824: SAUR family protein [K14488]
106385905: SAUR family protein [K14488]
106385966: SAUR family protein [K14488]
106386048: SAUR family protein [K14488]
106386049: SAUR family protein [K14488]
106386052: SAUR family protein [K14488]
106386273: SAUR family protein [K14488]
106386292: SAUR family protein [K14488]
106386527: SAUR family protein [K14488]
106386855: SAUR family protein [K14488]
106387237: SAUR family protein [K14488]
106387762: SAUR family protein [K14488]
106387766: SAUR family protein [K14488]
106388512: SAUR family protein [K14488]
106389678: SAUR family protein [K14488]
106389840: SAUR family protein [K14488]
106394065: SAUR family protein [K14488]
106394326: SAUR family protein [K14488]
106394925: SAUR family protein [K14488]
106395352: SAUR family protein [K14488]
106395518: SAUR family protein [K14488]
106396499: SAUR family protein [K14488]
106398810: SAUR family protein [K14488]
106399452: SAUR family protein [K14488]
106399633: SAUR family protein [K14488]
106399651: SAUR family protein [K14488]
106400961: SAUR family protein [K14488]
106400963: SAUR family protein [K14488]
106401892: SAUR family protein [K14488]
106405008: SAUR family protein [K14488]
106405105: SAUR family protein [K14488]
106408637: SAUR family protein [K14488]
106408977: SAUR family protein [K14488]
106409080: SAUR family protein [K14488]
106409242: SAUR family protein [K14488]
106409583: SAUR family protein [K14488]
106409625: SAUR family protein [K14488]
106412088: SAUR family protein [K14488]
106413075: SAUR family protein [K14488]
106413737: SAUR family protein [K14488]
106413747: SAUR family protein [K14488]
106413837: SAUR family protein [K14488]
106414004: SAUR family protein [K14488]
106414013: SAUR family protein [K14488]
106414038: SAUR family protein [K14488]
106414059: SAUR family protein [K14488]
106414541: SAUR family protein [K14488]
106416522: SAUR family protein [K14488]
106417909: SAUR family protein [K14488]
106420002: SAUR family protein [K14488]
106420555: SAUR family protein [K14488]
106421574: SAUR family protein [K14488]
106421583: SAUR family protein [K14488]
106421590: SAUR family protein [K14488]
106421741: SAUR family protein [K14488]
106421769: SAUR family protein [K14488]
106421787: SAUR family protein [K14488]
106422364: SAUR family protein [K14488]
106422374: SAUR family protein [K14488]
106425756: SAUR family protein [K14488]
106426146: SAUR family protein [K14488]
106426148: SAUR family protein [K14488]
106426149: SAUR family protein [K14488]
106426151: SAUR family protein [K14488]
106426152: SAUR family protein [K14488]
106427827: SAUR family protein [K14488]
106428757: SAUR family protein [K14488]
106428758: SAUR family protein [K14488]
106429637: SAUR family protein [K14488]
106430103: SAUR family protein [K14488]
106430485: SAUR family protein [K14488]
106432490: SAUR family protein [K14488]
106432493: SAUR family protein [K14488]
106432498: SAUR family protein [K14488]
106432504: SAUR family protein [K14488]
106432506: SAUR family protein [K14488]
106433167: SAUR family protein [K14488]
106433349: SAUR family protein [K14488]
106433452: SAUR family protein [K14488]
106433617: SAUR family protein [K14488]
106433626: SAUR family protein [K14488]
106434719: SAUR family protein [K14488]
106434720: SAUR family protein [K14488]
106434722: SAUR family protein [K14488]
106434726: SAUR family protein [K14488]
106434733: SAUR family protein [K14488]
106436308: SAUR family protein [K14488]
106436309: SAUR family protein [K14488]
106438731: SAUR family protein [K14488]
106438746: SAUR family protein [K14488]
106443042: SAUR family protein [K14488]
106443172: SAUR family protein [K14488]
106443173: SAUR family protein [K14488]
106443175: SAUR family protein [K14488]
106443176: SAUR family protein [K14488]
106443177: SAUR family protein [K14488]
106443220: SAUR family protein [K14488]
106443645: SAUR family protein [K14488]
106443742: SAUR family protein [K14488]
106443823: SAUR family protein [K14488]
106444249: SAUR family protein [K14488]
106444502: SAUR family protein [K14488]
106444735: SAUR family protein [K14488]
106445316: SAUR family protein [K14488]
106445788: SAUR family protein [K14488]
106446855: SAUR family protein [K14488]
106448895: SAUR family protein [K14488]
106449087: SAUR family protein [K14488]
106449664: SAUR family protein [K14488]
106449782: SAUR family protein [K14488]
106450212: SAUR family protein [K14488]
106452360: SAUR family protein [K14488]
106454141: SAUR family protein [K14488]
106454424: SAUR family protein [K14488]
106454706: SAUR family protein [K14488]
106455008: SAUR family protein [K14488]
111201029: SAUR family protein [K14488]
111202799: SAUR family protein [K14488]
111204329: SAUR family protein [K14488]
111204525: SAUR family protein [K14488]
111204526: SAUR family protein [K14488]
111204530: SAUR family protein [K14488]
111204531: SAUR family protein [K14488]
111206499: SAUR family protein [K14488]
111207497: SAUR family protein [K14488]
111207505: SAUR family protein [K14488]
111207685: SAUR family protein [K14488]
111208282: SAUR family protein [K14488]
111208283: SAUR family protein [K14488]
111208470: SAUR family protein [K14488]
111211464: SAUR family protein [K14488]
111211730: SAUR family protein [K14488]
111211758: SAUR family protein [K14488]
111211762: SAUR family protein [K14488]
111213185: SAUR family protein [K14488]
111214606: SAUR family protein [K14488]
111214732: SAUR family protein [K14488]
111215156: SAUR family protein [K14488]
125575083: SAUR family protein [K14488]
125575511: SAUR family protein [K14488]
125576367: SAUR family protein [K14488]
125576675: SAUR family protein [K14488]
125577376: SAUR family protein [K14488]
125577787: SAUR family protein [K14488]
125579246: SAUR family protein [K14488]
125579247: SAUR family protein [K14488]
125579248: SAUR family protein [K14488]
125579249: SAUR family protein [K14488]
125581261: SAUR family protein [K14488]
125582463: SAUR family protein [K14488]
125582473: SAUR family protein [K14488]
125582892: SAUR family protein [K14488]
125584129: SAUR family protein [K14488]
125584380: SAUR family protein [K14488]
125589195: SAUR family protein [K14488]
125590073: SAUR family protein [K14488]
125593082: SAUR family protein [K14488]
125606602: SAUR family protein [K14488]
125608014: SAUR family protein [K14488]
106358089: arabidopsis histidine kinase 2/3/4 (cytokinin receptor) [K14489; EC 2.7.13.3]
106390821: arabidopsis histidine kinase 2/3/4 (cytokinin receptor) [K14489; EC 2.7.13.3]
106410863: arabidopsis histidine kinase 2/3/4 (cytokinin receptor) [K14489; EC 2.7.13.3]
106411156: arabidopsis histidine kinase 2/3/4 (cytokinin receptor) [K14489; EC 2.7.13.3]
106425428: arabidopsis histidine kinase 2/3/4 (cytokinin receptor) [K14489; EC 2.7.13.3]
106431570: arabidopsis histidine kinase 2/3/4 (cytokinin receptor) [K14489; EC 2.7.13.3]
106439797: arabidopsis histidine kinase 2/3/4 (cytokinin receptor) [K14489; EC 2.7.13.3]
125607057: arabidopsis histidine kinase 2/3/4 (cytokinin receptor) [K14489; EC 2.7.13.3]
125607869: arabidopsis histidine kinase 2/3/4 (cytokinin receptor) [K14489; EC 2.7.13.3]
106426523: histidine-containing phosphotransfer protein 3 [K14490]
106345273: putative two-component response regulator ARR20 isoform X2 [K14491]
106352257: two-component response regulator ARR14 [K14491]
106357138: two-component response regulator ARR11 [K14491]
106357152: putative two-component response regulator-like APRR6 [K14491]
106358153: two-component response regulator ARR1 [K14491]
106360849: two-component response regulator ARR2-like [K14491]
106376222: two-component response regulator ARR2 [K14491]
106400411: putative two-component response regulator ARR21 isoform X1 [K14491]
106401571: two-component response regulator ARR1-like [K14491]
106403423: putative two-component response regulator-like APRR6 [K14491]
106407774: two-component response regulator ARR18 [K14491]
106410200: two-component response regulator ARR14-like isoform X1 [K14491]
106411444: two-component response regulator ARR2 isoform X1 [K14491]
106414516: putative two-component response regulator ARR20 [K14491]
106417794: two-component response regulator ARR18 [K14491]
106419417: putative two-component response regulator ARR21 [K14491]
106419604: putative two-component response regulator ARR19 [K14491]
106420511: two-component response regulator ARR10-like isoform X1 [K14491]
106422725: putative two-component response regulator ARR21 [K14491]
106422891: putative two-component response regulator ARR19 [K14491]
106426377: putative two-component response regulator ARR21 [K14491]
106432945: two-component response regulator ARR14 isoform X1 [K14491]
106434811: putative two-component response regulator ARR19 [K14491]
106436806: two-component response regulator ARR11 isoform X1 [K14491]
106439443: two-component response regulator ARR1-like [K14491]
106440308: two-component response regulator ARR2 isoform X2 [K14491]
106443040: putative two-component response regulator ARR21 [K14491]
106446688: two-component response regulator ARR12 isoform X1 [K14491]
106446700: two-component response regulator ARR12-like isoform X1 [K14491]
106449592: putative two-component response regulator ARR21 [K14491]
106452072: two-component response regulator ARR1 [K14491]
106453574: two-component response regulator ARR10-like [K14491]
106454297: two-component response regulator ARR11-like isoform X2 [K14491]
125576273: two-component response regulator ARR11-like isoform X1 [K14491]
125581974: two-component response regulator ARR14-like [K14491]
125609225: putative two-component response regulator ARR19 [K14491]
106350402: two-component response regulator ARR4 [K14492]
106352789: two-component response regulator ARR8-like [K14492]
106353654: two-component response regulator ARR15-like [K14492]
106354536: two-component response regulator ARR15 isoform X1 [K14492]
106364923: two-component response regulator ARR17 [K14492]
106368027: two-component response regulator ARR9 isoform X1 [K14492]
106394725: two-component response regulator ARR8-like [K14492]
106401000: two-component response regulator ARR7 [K14492]
106424890: two-component response regulator ARR6 [K14492]
106431103: two-component response regulator ARR8-like [K14492]
106443560: two-component response regulator ARR8-like [K14492]
111199848: two-component response regulator ARR7-like [K14492]
106353329: gibberellin receptor GID1 [K14493; EC 3.-.-.-]
106375236: gibberellin receptor GID1 [K14493; EC 3.-.-.-]
106382242: gibberellin receptor GID1 [K14493; EC 3.-.-.-]
106393551: gibberellin receptor GID1 [K14493; EC 3.-.-.-]
106394964: gibberellin receptor GID1 [K14493; EC 3.-.-.-]
106411110: gibberellin receptor GID1 [K14493; EC 3.-.-.-]
106444955: gibberellin receptor GID1 [K14493; EC 3.-.-.-]
106453025: gibberellin receptor GID1 [K14493; EC 3.-.-.-]
106453059: gibberellin receptor GID1 [K14493; EC 3.-.-.-]
111212230: gibberellin receptor GID1 [K14493; EC 3.-.-.-]
106387732: DELLA protein RGL3-like [K14494]
106389181: DELLA protein RGA1 [K14494]
106405764: DELLA protein RGA2-like [K14494]
106410463: DELLA protein RGA1-like [K14494]
106426199: DELLA protein RGL3 [K14494]
106426289: DELLA protein RGL1 [K14494]
106445425: DELLA protein RGA2 [K14494]
106450539: DELLA protein RGL2 isoform X1 [K14494]
125585596: DELLA protein RGL1-like [K14494]
125587833: DELLA protein RGL2-like [K14494]
106376023: F-box protein GID2 [K14495]
106441806: F-box protein GID2 [K14495]
106353281: abscisic acid receptor PYL9 [K14496]
106359470: abscisic acid receptor PYR1-like [K14496]
106360843: abscisic acid receptor PYR1 [K14496]
106388755: abscisic acid receptor PYL7-like [K14496]
106391759: abscisic acid receptor PYL8-like isoform X1 [K14496]
106397066: abscisic acid receptor PYR1-like isoform X1 [K14496]
106416497: abscisic acid receptor PYL8 [K14496]
106419095: abscisic acid receptor PYL5 [K14496]
106422774: abscisic acid receptor PYL5-like [K14496]
106423610: abscisic acid receptor PYL3 [K14496]
106436106: abscisic acid receptor PYL4-like [K14496]
106437508: abscisic acid receptor PYL8-like [K14496]
106438029: abscisic acid receptor PYL6 [K14496]
106438631: abscisic acid receptor PYL7 [K14496]
106444064: abscisic acid receptor PYR1-like [K14496]
106450920: abscisic acid receptor PYL6 [K14496]
125607110: abscisic acid receptor PYR1-like [K14496]
106346859: protein phosphatase 2C 7 [K14497; EC 3.1.3.16]
106351036: probable protein phosphatase 2C 75 [K14497; EC 3.1.3.16]
106354239: protein phosphatase 2C 16-like [K14497; EC 3.1.3.16]
106358579: protein phosphatase 2C 7 [K14497; EC 3.1.3.16]
106368964: probable protein phosphatase 2C 24 [K14497; EC 3.1.3.16]
106371498: protein phosphatase 2C 77-like [K14497; EC 3.1.3.16]
106376079: protein phosphatase 2C 56-like [K14497; EC 3.1.3.16]
106385724: probable protein phosphatase 2C 75 isoform X1 [K14497; EC 3.1.3.16]
106387626: protein phosphatase 2C 7 [K14497; EC 3.1.3.16]
106391984: protein phosphatase 2C 3 [K14497; EC 3.1.3.16]
106406130: protein phosphatase 2C 16 isoform X1 [K14497; EC 3.1.3.16]
106410455: protein phosphatase 2C 56 [K14497; EC 3.1.3.16]
106418606: protein phosphatase 2C 77 [K14497; EC 3.1.3.16]
106419899: protein phosphatase 2C 3 [K14497; EC 3.1.3.16]
106420290: probable protein phosphatase 2C 78 [K14497; EC 3.1.3.16]
106429516: protein phosphatase 2C 56-like [K14497; EC 3.1.3.16]
106433256: protein phosphatase 2C 37-like [K14497; EC 3.1.3.16]
106433287: probable protein phosphatase 2C 78 [K14497; EC 3.1.3.16]
106435732: protein phosphatase 2C 37 [K14497; EC 3.1.3.16]
106436170: Probable protein phosphatase 2C 24-like [K14497; EC 3.1.3.16]
106439642: protein phosphatase 2C 56-like [K14497; EC 3.1.3.16]
106440872: protein phosphatase 2C 56 [K14497; EC 3.1.3.16]
106444507: protein phosphatase 2C 56 [K14497; EC 3.1.3.16]
106447263: protein phosphatase 2C 7-like [K14497; EC 3.1.3.16]
106452531: protein phosphatase 2C 37 [K14497; EC 3.1.3.16]
111215747: protein phosphatase 2C 37 [K14497; EC 3.1.3.16]
125587418: protein phosphatase 2C 3-like [K14497; EC 3.1.3.16]
125591349: protein phosphatase 2C 3-like [K14497; EC 3.1.3.16]
106347932: serine/threonine-protein kinase SRK2H [K14498; EC 2.7.11.1]
106348245: serine/threonine-protein kinase SRK2H [K14498; EC 2.7.11.1]
106350115: serine/threonine-protein kinase SRK2A-like [K14498; EC 2.7.11.1]
106353441: serine/threonine-protein kinase SRK2C [K14498; EC 2.7.11.1]
106357949: serine/threonine-protein kinase SRK2A [K14498; EC 2.7.11.1]
106358353: serine/threonine-protein kinase SRK2I isoform X1 [K14498; EC 2.7.11.1]
106362434: serine/threonine-protein kinase SRK2A [K14498; EC 2.7.11.1]
106368166: serine/threonine-protein kinase SRK2B-like [K14498; EC 2.7.11.1]
106381016: serine/threonine-protein kinase SRK2C-like [K14498; EC 2.7.11.1]
106384950: serine/threonine-protein kinase SRK2G isoform X3 [K14498; EC 2.7.11.1]
106390355: serine/threonine-protein kinase SRK2I [K14498; EC 2.7.11.1]
106392135: serine/threonine-protein kinase SRK2J-like [K14498; EC 2.7.11.1]
106416337: serine/threonine-protein kinase SRK2A-like [K14498; EC 2.7.11.1]
106419321: serine/threonine-protein kinase SRK2G [K14498; EC 2.7.11.1]
106420236: serine/threonine-protein kinase SRK2A [K14498; EC 2.7.11.1]
106425658: serine/threonine-protein kinase SRK2D [K14498; EC 2.7.11.1]
106430398: serine/threonine-protein kinase SRK2A [K14498; EC 2.7.11.1]
106438561: serine/threonine-protein kinase SRK2E [K14498; EC 2.7.11.1]
106439417: serine/threonine-protein kinase SRK2F [K14498; EC 2.7.11.1]
106440004: serine/threonine-protein kinase SRK2D [K14498; EC 2.7.11.1]
106441144: serine/threonine-protein kinase SRK2E [K14498; EC 2.7.11.1]
106446459: serine/threonine-protein kinase SRK2J [K14498; EC 2.7.11.1]
106451683: serine/threonine-protein kinase SRK2A [K14498; EC 2.7.11.1]
111214337: serine/threonine-protein kinase SRK2E [K14498; EC 2.7.11.1]
111215815: serine/threonine-protein kinase SRK2F [K14498; EC 2.7.11.1]
125592316: serine/threonine-protein kinase SRK2G-like [K14498; EC 2.7.11.1]
125593116: serine/threonine-protein kinase SRK2G [K14498; EC 2.7.11.1]
106430401: BRI1 kinase inhibitor 1 [K14499]
106446381: BRI1 kinase inhibitor 1 [K14499]
106351494: probable inactive receptor-like kinase BSK12 [K14500; EC 2.7.11.1]
106353967: serine/threonine-protein kinase BSK11 isoform X1 [K14500; EC 2.7.11.1]
106358380: serine/threonine-protein kinase BSK4 isoform X3 [K14500; EC 2.7.11.1]
106358549: serine/threonine-protein kinase BSK7 [K14500; EC 2.7.11.1]
106360751: probable inactive receptor-like kinase BSK12 [K14500; EC 2.7.11.1]
106365531: serine/threonine-protein kinase BSK3 [K14500; EC 2.7.11.1]
106366515: serine/threonine-protein kinase BSK7 [K14500; EC 2.7.11.1]
106370846: serine/threonine-protein kinase BSK4 isoform X1 [K14500; EC 2.7.11.1]
106375264: serine/threonine-protein kinase BSK1 [K14500; EC 2.7.11.1]
106379753: probable inactive receptor-like kinase BSK12 [K14500; EC 2.7.11.1]
106388721: serine/threonine-protein kinase BSK3-like [K14500; EC 2.7.11.1]
106390273: serine/threonine-protein kinase BSK7 [K14500; EC 2.7.11.1]
106400831: serine/threonine-protein kinase BSK2 [K14500; EC 2.7.11.1]
106410389: serine/threonine-protein kinase BSK2 [K14500; EC 2.7.11.1]
106421807: serine/threonine-protein kinase BSK1-like isoform X1 [K14500; EC 2.7.11.1]
106427202: serine/threonine-protein kinase BSK2 [K14500; EC 2.7.11.1]
106434640: serine/threonine-protein kinase BSK1-like isoform X1 [K14500; EC 2.7.11.1]
106439600: serine/threonine-protein kinase BSK7 [K14500; EC 2.7.11.1]
106441994: serine/threonine-protein kinase BSK3 [K14500; EC 2.7.11.1]
106450801: serine/threonine-protein kinase BSK7 [K14500; EC 2.7.11.1]
106453426: serine/threonine-protein kinase BSK1-like isoform X2 [K14500; EC 2.7.11.1]
111199302: serine/threonine-protein kinase BSK11-like isoform X1 [K14500; EC 2.7.11.1]
111215177: serine/threonine-protein kinase BSK2-like [K14500; EC 2.7.11.1]
125593215: serine/threonine-protein kinase BSK3 [K14500; EC 2.7.11.1]
125607074: probable inactive receptor-like kinase BSK12 [K14500; EC 2.7.11.1]
106348363: shaggy-related protein kinase zeta [K14502; EC 2.7.11.1]
106360901: shaggy-related protein kinase eta-like [K14502; EC 2.7.11.1]
106404220: shaggy-related protein kinase eta [K14502; EC 2.7.11.1]
106406146: shaggy-related protein kinase zeta-like [K14502; EC 2.7.11.1]
106406307: shaggy-related protein kinase eta [K14502; EC 2.7.11.1]
106415975: shaggy-related protein kinase eta [K14502; EC 2.7.11.1]
106429721: shaggy-related protein kinase eta [K14502; EC 2.7.11.1]
106431803: shaggy-related protein kinase eta [K14502; EC 2.7.11.1]
106454858: shaggy-related protein kinase zeta-like [K14502; EC 2.7.11.1]
125600468: shaggy-related protein kinase eta-like [K14502; EC 2.7.11.1]
106353660: protein BRASSINAZOLE-RESISTANT 1 [K14503]
106369090: protein BRASSINAZOLE-RESISTANT 2 [K14503]
106387257: protein BRASSINAZOLE-RESISTANT 1-like [K14503]
106402664: protein BRASSINAZOLE-RESISTANT 1-like [K14503]
106420805: BES1/BZR1 homolog protein 1 [K14503]
106440770: protein BRASSINAZOLE-RESISTANT 2-like [K14503]
106346512: probable xyloglucan endotransglucosylase/hydrolase protein 23 isoform X2 [K14504; EC 2.4.1.207]
106371532: xyloglucan endotransglucosylase/hydrolase protein 22-like [K14504; EC 2.4.1.207]
106400623: xyloglucan endotransglucosylase/hydrolase protein 22-like [K14504; EC 2.4.1.207]
106400624: xyloglucan endotransglucosylase/hydrolase protein 22-like [K14504; EC 2.4.1.207]
106429193: xyloglucan endotransglucosylase/hydrolase protein 22 [K14504; EC 2.4.1.207]
106429199: xyloglucan endotransglucosylase/hydrolase protein 22-like [K14504; EC 2.4.1.207]
106431415: xyloglucan endotransglucosylase/hydrolase protein 22 [K14504; EC 2.4.1.207]
106431416: xyloglucan endotransglucosylase/hydrolase protein 22 [K14504; EC 2.4.1.207]
125579186: xyloglucan endotransglucosylase/hydrolase protein 22-like [K14504; EC 2.4.1.207]
106366793: cyclin-D3-2 [K14505]
106382430: cyclin-D3-3 [K14505]
106390877: cyclin-D3-3-like [K14505]
106394545: cyclin-D3-2 [K14505]
106364668: ethylene receptor [K14509; EC 2.7.13.-]
106365665: ethylene receptor [K14509; EC 2.7.13.-]
106370930: ethylene receptor [K14509; EC 2.7.13.-]
106371023: ethylene receptor [K14509; EC 2.7.13.-]
106396626: ethylene receptor [K14509; EC 2.7.13.-]
106396643: ethylene receptor [K14509; EC 2.7.13.-]
106397998: ethylene receptor [K14509; EC 2.7.13.-]
106424221: ethylene receptor [K14509; EC 2.7.13.-]
106445275: ethylene receptor [K14509; EC 2.7.13.-]
106446234: ethylene receptor [K14509; EC 2.7.13.-]
106450438: ethylene receptor [K14509; EC 2.7.13.-]
111200411: ethylene receptor [K14509; EC 2.7.13.-]
106372651: serine/threonine-protein kinase CTR1-like [K14510; EC 2.7.11.1]
106428533: serine/threonine-protein kinase CTR1-like [K14510; EC 2.7.11.1]
106430032: serine/threonine-protein kinase CTR1-like [K14510; EC 2.7.11.1]
111204216: serine/threonine-protein kinase CTR1 [K14510; EC 2.7.11.1]
106365084: mitogen-activated protein kinase homolog NTF4-like [K14512; EC 2.7.11.24]
106365085: mitogen-activated protein kinase homolog MMK1-like [K14512; EC 2.7.11.24]
106368434: mitogen-activated protein kinase homolog MMK1 [K14512; EC 2.7.11.24]
106388342: mitogen-activated protein kinase 6 isoform X1 [K14512; EC 2.7.11.24]
106396532: mitogen-activated protein kinase 6 [K14512; EC 2.7.11.24]
106396913: mitogen-activated protein kinase homolog MMK1-like [K14512; EC 2.7.11.24]
106403840: mitogen-activated protein kinase homolog D5-like [K14512; EC 2.7.11.24]
106445124: mitogen-activated protein kinase homolog NTF4-like [K14512; EC 2.7.11.24]
106447065: mitogen-activated protein kinase 6 [K14512; EC 2.7.11.24]
106449107: mitogen-activated protein kinase homolog MMK1-like [K14512; EC 2.7.11.24]
111197788: mitogen-activated protein kinase 6-like [K14512; EC 2.7.11.24]
125578490: mitogen-activated protein kinase homolog MMK1-like [K14512; EC 2.7.11.24]
106372628: ethylene-insensitive protein 2 [K14513]
106436021: ethylene-insensitive protein 2 [K14513]
106345850: protein ETHYLENE INSENSITIVE 3-like [K14514]
106348002: ETHYLENE INSENSITIVE 3-like 5 protein [K14514]
106354298: ETHYLENE INSENSITIVE 3-like 3 protein [K14514]
106358706: protein ETHYLENE INSENSITIVE 3-like [K14514]
106371689: ETHYLENE INSENSITIVE 3-like 2 protein [K14514]
106379460: ETHYLENE INSENSITIVE 3-like 3 protein [K14514]
106382951: ETHYLENE INSENSITIVE 3-like 3 protein [K14514]
106383008: protein ETHYLENE INSENSITIVE 3-like [K14514]
106388400: ETHYLENE INSENSITIVE 3-like 1 protein [K14514]
106389350: protein ETHYLENE INSENSITIVE 3 [K14514]
106406061: ETHYLENE INSENSITIVE 3-like 3 protein isoform X2 [K14514]
106418127: putative ETHYLENE INSENSITIVE 3-like 4 protein [K14514]
106420792: protein ETHYLENE INSENSITIVE 3-like [K14514]
106421324: ETHYLENE INSENSITIVE 3-like 2 protein [K14514]
106425775: ETHYLENE INSENSITIVE 3-like 2 protein [K14514]
106427466: protein ETHYLENE INSENSITIVE 3-like [K14514]
106430136: ETHYLENE INSENSITIVE 3-like 3 protein [K14514]
106430394: putative ETHYLENE INSENSITIVE 3-like 4 protein [K14514]
106433495: ETHYLENE INSENSITIVE 3-like 5 protein [K14514]
106435571: protein ETHYLENE INSENSITIVE 3-like [K14514]
106438416: ETHYLENE INSENSITIVE 3-like 1 protein [K14514]
106451855: protein ETHYLENE INSENSITIVE 3 [K14514]
106451859: protein ETHYLENE INSENSITIVE 3 [K14514]
125593976: putative ETHYLENE INSENSITIVE 3-like 4 protein [K14514]
106348528: EIN3-binding F-box protein [K14515]
106365899: EIN3-binding F-box protein [K14515]
106391136: EIN3-binding F-box protein [K14515]
106394108: EIN3-binding F-box protein [K14515]
106410357: EIN3-binding F-box protein [K14515]
111209602: EIN3-binding F-box protein [K14515]
106370163: ethylene-responsive transcription factor ERF094-like [K14516]
106378600: ethylene-responsive transcription factor 1B [K14516]
106399899: ethylene-responsive transcription factor ERF094-like [K14516]
106420110: ethylene-responsive transcription factor ERF094 [K14516]
106443450: ethylene-responsive transcription factor 15-like [K14516]
106449379: ethylene-responsive transcription factor 15-like [K14516]
106449673: ethylene-responsive transcription factor 1B [K14516]
106381868: ethylene-responsive transcription factor 2-like [K14517]
106397525: ethylene-responsive transcription factor 2-like [K14517]
106397757: ethylene-responsive transcription factor 2-like [K14517]
106400711: ethylene-responsive transcription factor 2 [K14517]
106416580: ethylene-responsive transcription factor 2 [K14517]
106430004: ethylene-responsive transcription factor 2-like [K14517]
125599564: ethylene-responsive transcription factor 2-like [K14517]
106353303: transcription factor PIF6 isoform X1 [K16189]
106357954: transcription factor PIF1 isoform X1 [K16189]
106368315: transcription factor PIF5 [K16189]
106368507: transcription factor PIF6 isoform X1 [K16189]
106372902: transcription factor bHLH119-like isoform X1 [K16189]
106372904: transcription factor bHLH119-like [K16189]
106375567: transcription factor bHLH119 isoform X1 [K16189]
106388298: transcription factor PIF4 [K16189]
106388694: transcription factor UNE10 [K16189]
106394464: transcription factor PIL1-like [K16189]
106397554: transcription factor UNE10-like [K16189]
106407077: transcription factor PIF7 isoform X1 [K16189]
106416114: transcription factor PIF6 isoform X1 [K16189]
106431745: transcription factor UNE10-like isoform X1 [K16189]
106438383: transcription factor UNE10-like [K16189]
106439932: transcription factor PIF7 [K16189]
106442070: transcription factor UNE10 [K16189]
106454412: transcription factor PIL1 [K16189]
111199774: putative transcription factor bHLH056 isoform X1 [K16189]
111200351: transcription factor PIF5-like [K16189]
111205541: transcription factor PIF4-like isoform X1 [K16189]
125593371: transcription factor UNE10-like [K16189]
125606859: transcription factor PIF4-like [K16189]
106353777: L-tryptophan---pyruvate aminotransferase [K16903; EC 2.6.1.99]
106374472: L-tryptophan---pyruvate aminotransferase [K16903; EC 2.6.1.99]
106375778: L-tryptophan---pyruvate aminotransferase [K16903; EC 2.6.1.99]
106395273: L-tryptophan---pyruvate aminotransferase [K16903; EC 2.6.1.99]
106400436: L-tryptophan---pyruvate aminotransferase [K16903; EC 2.6.1.99]
106404922: L-tryptophan---pyruvate aminotransferase [K16903; EC 2.6.1.99]
106430840: L-tryptophan---pyruvate aminotransferase [K16903; EC 2.6.1.99]
106442204: L-tryptophan---pyruvate aminotransferase [K16903; EC 2.6.1.99]
106347512: mitogen-activated protein kinase 3 [K20536; EC 2.7.11.24]
106405163: mitogen-activated protein kinase 3-like [K20536; EC 2.7.11.24]
106389987: auxin-binding protein [K27415]
106392275: auxin-binding protein [K27415]
106421236: auxin-binding protein [K27415]
106438717: auxin-binding protein [K27415]
125593246: auxin-binding protein [K27415]
106396130: phytosulfokine receptor 1 [K27625; EC 2.7.11.1, 4.6.1.2]
106411078: phytosulfokine receptor 1 [K27625; EC 2.7.11.1, 4.6.1.2]
106428480: phytosulfokine receptor 1-like [K27625; EC 2.7.11.1, 4.6.1.2]
106380952: phytosulfokine receptor 2 isoform X1 [K27626; EC 2.7.11.1]
106390327: phytosulfokine receptor 2-like [K27626; EC 2.7.11.1]
106431123: phytosulfokine receptor 2 [K27626; EC 2.7.11.1]
125592972: phytosulfokine receptor 2-like [K27626; EC 2.7.11.1]
106346627: phytosulfokine [K27627]
106348174: phytosulfokine [K27627]
106372650: phytosulfokine [K27627]
106374539: phytosulfokine [K27627]
106376424: phytosulfokine [K27627]
106389059: phytosulfokine [K27627]
106392126: phytosulfokine [K27627]
106400216: phytosulfokine [K27627]
106409702: phytosulfokine [K27627]
106414447: phytosulfokine [K27627]
106426265: phytosulfokine [K27627]
106428561: phytosulfokine [K27627]
106430034: phytosulfokine [K27627]
106431224: phytosulfokine [K27627]
106434782: phytosulfokine [K27627]
106448152: phytosulfokine [K27627]
106449682: phytosulfokine [K27627]
106449807: phytosulfokine [K27627]
106454766: phytosulfokine [K27627]
111199764: phytosulfokine [K27627]
106381103: U-box domain-containing protein 12 [K27628; EC 2.3.2.27]
106415333: U-box domain-containing protein 13 [K27628; EC 2.3.2.27]
106375446: cyclic nucleotide-gated ion channel 17-like [K27629]
106392504: cyclic nucleotide-gated ion channel 17 [K27629]
106347727: protein auxin signaling F-box 2/3 [K27740]
106362045: protein auxin signaling F-box 2/3 [K27740]
106382373: protein auxin signaling F-box 2/3 [K27740]
106401406: protein auxin signaling F-box 2/3 [K27740]
106402220: protein auxin signaling F-box 2/3 [K27740]
106405934: protein auxin signaling F-box 2/3 [K27740]
106412544: protein auxin signaling F-box 2/3 [K27740]
106392292: GRR1-like protein 1 [K27741]
106431491: GRR1-like protein 1 [K27741]
106438726: GRR1-like protein 1 [K27741]
111200796: GRR1-like protein 1 [K27741]
106371482: GATA transcription factor 21-like [K28360]
106389433: GATA transcription factor 21-like [K28360]
106402315: putative GATA transcription factor 22 [K28360]
106407478: putative GATA transcription factor 22 [K28360]
106432839: GATA transcription factor 21 [K28360]
106436451: GATA transcription factor 21 [K28360]
106440876: putative GATA transcription factor 22 [K28360]
106442019: GATA transcription factor 21-like [K28360]
106444389: putative GATA transcription factor 22 [K28360]
125584198: GATA transcription factor 21-like [K28360]
106355317: transcription factor ALC-like [K28361]
106361417: transcription factor SPATULA-like isoform X2 [K28361]
106390344: transcription factor ALC isoform X1 [K28361]
106426835: transcription factor SPATULA-like [K28361]
111202023: transcription factor SPATULA [K28361]
111215691: transcription factor SPATULA-like isoform X1 [K28361]
